Long-term potentiation - Delphinus delphis (saddleback dolphin)
KEGG pathway ddp04720
Organism: Delphinus delphis (saddleback dolphin) (Eukaryotes > Animals > Mammals > Artiodactyla)
Projected from a reference pathway through KEGG orthologs, so not all of it need apply to this organism.
Class: Organismal Systems > Nervous system

[Interactions and regulation (reference wiring, genes placed by orthology)]
L-Glutamate activates GRIA1/GRIA2, GRIN1 group (GRIN1, GRIN2A, GRIN2B, GRIN2C, GRIN2D) and GRM1/GRM5.
GRIA1/GRIA2 acts indirectly on GRIN1 group.
GRIN1 group is linked to CALM3 group (CALM3, CALM1, CALML6, CALM2, 132418959 [CALM], 132419870 [CALM], 132431738 [CALM], 132440234 [CALM]) via Calcium cation.
CALM3 group is linked to CACNA1C and ITPR1/ITPR2 via Calcium cation.
CALM3 group activates PPP3CA group (PPP3CA, PPP3CC, PPP3CB, PPP3R2, PPP3R1), ADCY1/ADCY8, CAMK2A group (CAMK2A, CAMK2D, CAMK2B, CAMK2G), HRAS group (HRAS, KRAS, NRAS, 132422776 [HRAS]) and CAMK4.
ADCY1/ADCY8 is linked to PRKACA/PRKACB and RAPGEF3 via 3',5'-Cyclic AMP.
RAPGEF3 activates RAP1A/RAP1B.
RAP1A/RAP1B activates BRAF/RAF1/ARAF.
BRAF/RAF1/ARAF activates MAP2K1/MAP2K2.
MAP2K1/MAP2K2 activates MAPK1/MAPK3.
MAPK1/MAPK3 activates RPS6KA3 group (RPS6KA3, RPS6KA6, RPS6KA1, RPS6KA2).
RPS6KA3 group activates ATF4 by phosphorylation.
PRKACA/PRKACB activates RAP1A/RAP1B and MAPK1/MAPK3.
PRKACA/PRKACB activates GRIA1/GRIA2 and PPP1R1A by phosphorylation.
PPP1R1A inhibits PPP1CA/PPP1CB/PPP1CC.
PPP1CA/PPP1CB/PPP1CC inhibits CAMK2A group.
CAMK2A group activates GRM1/GRM5.
CAMK2A group activates GRIA1/GRIA2 by phosphorylation.
CAMK2A group acts indirectly on MAPK1/MAPK3.
GRM1/GRM5 activates GNAQ.
GNAQ activates PLCB2 group (PLCB2, PLCB3, PLCB1, PLCB4).
PLCB2 group is linked to PRKCA/PRKCB/PRKCG via Diacylglycerol.
PLCB2 group is linked to ITPR1/ITPR2 via D-myo-Inositol 1,4,5-trisphosphate.
PRKCA/PRKCB/PRKCG acts indirectly on GRIN1 group.
PPP3CA group inhibits PPP1R1A.
HRAS group activates BRAF/RAF1/ARAF.
CAMK4 activates EP300/CREBBP by phosphorylation.
EP300/CREBBP binds ATF4.

[Genes]
CALM3 (132416799): (RefSeq) calmodulin-3 [K02183]
132418959: calmodulin-like [K02183]
132419870: calmodulin-like [K02183]
CALM1 (132420053): (RefSeq) calmodulin-1 [K02183]
132431738: calmodulin-1-like [K02183]
CALML6 (132434171): (RefSeq) calmodulin-like protein 6 [K02183]
CALM2 (132434924): (RefSeq) calmodulin-2 [K02183]
132440234: calmodulin-1-like [K02183]
PRKCA (132414178): (RefSeq) protein kinase C alpha type [K02677; EC 2.7.11.13]
132422776: GTPase HRas [K02833]
HRAS (132430204): GTPase HRas [K02833]
PRKACA (132422814): (RefSeq) cAMP-dependent protein kinase catalytic subunit alpha [K04345; EC 2.7.11.11]
PRKACB (132433502): (RefSeq) cAMP-dependent protein kinase catalytic subunit beta isoform X1 [K04345; EC 2.7.11.11]
PPP3CA (132425767): (RefSeq) protein phosphatase 3 catalytic subunit alpha isoform X1 [K04348; EC 3.1.3.16]
PPP3CC (132427543): (RefSeq) serine/threonine-protein phosphatase 2B catalytic subunit gamma isoform isoform X1 [K04348; EC 3.1.3.16]
PPP3CB (132439924): (RefSeq) serine/threonine-protein phosphatase 2B catalytic subunit beta isoform isoform X1 [K04348; EC 3.1.3.16]
RAP1A (132435187): Ras-related protein Rap-1A [K04353]
BRAF (132431249): (RefSeq) serine/threonine-protein kinase B-raf isoform X1 [K04365; EC 2.7.11.1]
RAF1 (132432526): (RefSeq) RAF proto-oncogene serine/threonine-protein kinase [K04366; EC 2.7.11.1]
MAP2K1 (132420885): (RefSeq) dual specificity mitogen-activated protein kinase kinase 1 [K04368; EC 2.7.12.2]
MAP2K2 (132422634): (RefSeq) dual specificity mitogen-activated protein kinase kinase 2 [K04369; EC 2.7.12.2]
MAPK1 (132436061): (RefSeq) mitogen-activated protein kinase 1 isoform X1 [K04371; EC 2.7.11.24]
MAPK3 (132438124): (RefSeq) mitogen-activated protein kinase 3 [K04371; EC 2.7.11.24]
RPS6KA3 (132418399): (RefSeq) ribosomal protein S6 kinase alpha-3 isoform X2 [K04373; EC 2.7.11.1]
RPS6KA6 (132418555): (RefSeq) ribosomal protein S6 kinase alpha-6 [K04373; EC 2.7.11.1]
RPS6KA1 (132419258): (RefSeq) ribosomal protein S6 kinase alpha-1 [K04373; EC 2.7.11.1]
RPS6KA2 (132436790): (RefSeq) ribosomal protein S6 kinase alpha-2 isoform X1 [K04373; EC 2.7.11.1]
ATF4 (132434094): cyclic AMP-dependent transcription factor ATF-4 [K04374]
EP300 (132434106): (RefSeq) histone acetyltransferase p300 [K04498; EC 2.3.1.48]
CREBBP (132437967): (RefSeq) CREB-binding protein isoform X1 [K04498; EC 2.3.1.48]
CAMK2A (132423150): (RefSeq) calcium/calmodulin-dependent protein kinase type II subunit alpha [K04515; EC 2.7.11.17]
CAMK2D (132426126): (RefSeq) calcium/calmodulin-dependent protein kinase type II subunit delta isoform X1 [K04515; EC 2.7.11.17]
CAMK2B (132430883): (RefSeq) calcium/calmodulin-dependent protein kinase type II subunit beta isoform X1 [K04515; EC 2.7.11.17]
CAMK2G (132439917): (RefSeq) calcium/calmodulin-dependent protein kinase type II subunit gamma isoform X1 [K04515; EC 2.7.11.17]
GRM1 (132437232): metabotropic glutamate receptor 1 [K04603]
GRM5 (132429611): metabotropic glutamate receptor 5 [K04604]
GNAQ (132427279): guanine nucleotide-binding protein G(q) subunit alpha [K04634]
CACNA1C (132433397): voltage-dependent calcium channel L type alpha-1C [K04850]
ITPR1 (132432469): inositol 1,4,5-triphosphate receptor type 1 [K04958]
ITPR2 (132433561): inositol 1,4,5-triphosphate receptor type 2 [K04959]
GRIA1 (132423120): glutamate receptor 1 [K05197]
GRIA2 (132425695): glutamate receptor 2 [K05198]
GRIN1 (132426900): glutamate receptor ionotropic, NMDA 1 [K05208]
GRIN2A (132438768): glutamate receptor ionotropic, NMDA 2A [K05209]
GRIN2B (132434439): glutamate receptor ionotropic, NMDA 2B [K05210]
GRIN2C (132415170): glutamate receptor ionotropic, NMDA 2C [K05211]
GRIN2D (132416873): glutamate receptor ionotropic, NMDA 2D [K05212]
PLCB2 (132420504): (RefSeq) 1-phosphatidylinositol 4,5-bisphosphate phosphodiesterase beta-2 isoform X2 [K05858; EC 3.1.4.11]
PLCB3 (132430028): (RefSeq) 1-phosphatidylinositol 4,5-bisphosphate phosphodiesterase beta-3 isoform X1 [K05858; EC 3.1.4.11]
PLCB1 (132437790): (RefSeq) 1-phosphatidylinositol 4,5-bisphosphate phosphodiesterase beta-1 isoform X1 [K05858; EC 3.1.4.11]
PLCB4 (132437791): (RefSeq) 1-phosphatidylinositol 4,5-bisphosphate phosphodiesterase beta-4 [K05858; EC 3.1.4.11]
CAMK4 (132423373): (RefSeq) calcium/calmodulin-dependent protein kinase type IV [K05869; EC 2.7.11.17]
PPP3R2 (132426827): serine/threonine-protein phosphatase 2B regulatory subunit [K06268]
PPP3R1 (132434843): serine/threonine-protein phosphatase 2B regulatory subunit [K06268]
PPP1CA (132430125): (RefSeq) serine/threonine-protein phosphatase PP1-alpha catalytic subunit [K06269; EC 3.1.3.16]
PPP1CB (132435018): (RefSeq) serine/threonine-protein phosphatase PP1-beta catalytic subunit [K06269; EC 3.1.3.16]
PPP1CC (132435879): (RefSeq) serine/threonine-protein phosphatase PP1-gamma catalytic subunit isoform X1 [K06269; EC 3.1.3.16]
KRAS (132433553): GTPase KRas [K07827]
NRAS (132435506): GTPase NRas [K07828]
RAP1B (132433872): Ras-related protein Rap-1B [K07836]
RAPGEF3 (132433627): Rap guanine nucleotide exchange factor 3 [K08014]
ADCY1 (132430871): (RefSeq) adenylate cyclase type 1 [K08041; EC 4.6.1.1]
ADCY8 (132440384): (RefSeq) adenylate cyclase type 8 [K08048; EC 4.6.1.1]
PPP1R1A (132434577): protein phosphatase 1 regulatory subunit 1A [K08050]
ARAF (132418538): (RefSeq) serine/threonine-protein kinase A-Raf isoform X1 [K08845; EC 2.7.11.1]
PRKCB (132438084): (RefSeq) protein kinase C beta type isoform X1 [K19662; EC 2.7.11.13]
PRKCG (132416660): (RefSeq) protein kinase C gamma type [K19663; EC 2.7.11.13]
